TRNA-queuosine biosynthesis in Hoylesella pleuritidis F0068

Class: tRNA modification. Proteins placed by automatic annotation (unreviewed entries).

Member: preQ1 synthase (EC 1.7.1.13). Genes: queF (HMPREF1218_2086, U2MUD3)
  7-aminomethyl-7-carbaguanine + 2 NADP(+) = 7-cyano-7-carbaguanine + 2 NADPH + 3 H(+) [RHEA:13409]
Member: tRNA-guanosine(34) preQ1 transglycosylase (EC 2.4.2.29). Genes: tgt (HMPREF1218_0651, U2KK72)
  7-aminomethyl-7-carbaguanine + guanosine(34) in tRNA = 7-aminomethyl-7-carbaguanosine(34) in tRNA + guanine [RHEA:24104]
